Methane degradation in Hemisphaericaspora subhashii

Class: Energy metabolism. Proteins placed by automatic annotation (unreviewed entries).

Member: alcohol oxidase (EC 1.1.3.13). Genes: J8A68_001892 (A0A8J5QSW1)
  a primary alcohol + O2 = an aldehyde + H2O2 [RHEA:19829]
